One subsystem of Gut microbiome atlas model msp_0647, a genome-scale metabolic model of Clostridia bacterium UC5.1-2E3 (metagenomic species pangenome msp_0647): 3 reactions.
The model file names no subsystems; reactions are grouped by the subsystem or pathway that their identifiers have in BiGG, VMH, KEGG or MetaCyc, so a group may be only a fragment of its pathway.

1. L-Alanine racemase, EC 5.1.1.1
   L-Alanine <=> D-Alanine  (cytosol)

2. D-Alanine:2-oxoglutarate aminotransferase, EC 2.6.1.21
   2-Oxoglutarate + D-Alanine <=> Pyruvate + D-Glutamate  (cytosol)

3. D-AlanineD-Alanine ligase (ADP-forming), EC 6.3.2.4
   ATP + 2 D-Alanine => ADP + Phosphate + H+ + Ala-Ala  (cytosol)

Subsystem: D-Alanine metabolism